Glycine biosynthesis in Tepidicaulis marinus

Class: Amino-acid biosynthesis. Proteins placed by automatic annotation (unreviewed entries).

Sub-pathway: glycine from L-serine
Step 1 of 1: glycine hydroxymethyltransferase (EC 2.1.2.1). Genes: glyA (M2A_0615, A0A081B7U8), glyA (M2A_1422, A0A081BA55)
  (6R)-5,10-methylene-5,6,7,8-tetrahydrofolate + glycine + H2O = (6S)-5,6,7,8-tetrahydrofolate + L-serine [RHEA:15481]
